Organism: Maribacter hydrothermalis. Proteins placed by automatic annotation (unreviewed entries).

Sub-pathway: L-serine from 3-phospho-D-glycerate
Step 1 of 3: phosphoglycerate dehydrogenase (EC 1.1.1.95); 2-oxoglutarate reductase (EC 1.1.1.399). Genes: A9200_03635 (A0A1B7Z7T2)
  (2R)-3-phosphoglycerate + NAD(+) = 3-phosphooxypyruvate + NADH + H(+) [RHEA:12641]
  (R)-2-hydroxyglutarate + NAD(+) = 2-oxoglutarate + NADH + H(+) [RHEA:49612]
Step 2 of 3: phosphoserine transaminase (EC 2.6.1.52). Genes: serC (A9200_05520, A0A1B7Z8R3)
  O-phospho-L-serine + 2-oxoglutarate = 3-phosphooxypyruvate + L-glutamate [RHEA:14329]
  4-(phosphooxy)-L-threonine + 2-oxoglutarate = (R)-3-hydroxy-2-oxo-4-phosphooxybutanoate + L-glutamate [RHEA:16573]

Pathway: L-serine biosynthesis (amino-acid biosynthesis) in Maribacter hydrothermalis.
